EMBL GEMs Chitinophaga rupis DSM 21039: Valine, leucine and isoleucine degradation
Organism: Chitinophaga rupis DSM 21039
5 reactions and 2 genes.
The model file names no subsystems; reactions are grouped by the subsystem or pathway that their identifiers have in BiGG, VMH, KEGG or MetaCyc, so a group may be only a fragment of its pathway.

1. 3-hydroxyacyl-CoA dehydratase (3-hydroxyisobutyryl-CoA) (mitochondria) (ECOAH12), EC 4.2.1.17
   H2O + 2-Methylprop-2-enoyl-CoA → (S)-3-Hydroxyisobutyryl-CoA  (cytosol)

2. 2 Methylprop 2 enoyl CoA  2 Methylbut 2 enoyl CoA (ECOAH9ir), EC 4.2.1.17
   H2O + Trans-2-Methylbut-2-enoyl-CoA ⇌ (S)-3-Hydroxy-2-methylbutyryl-CoA  (cytosol)

3. 3 hydroxyacyl CoA dehydrogenase  2 Methylacetoacetyl CoA (HACD9), EC 1.1.1.35
   NAD+ + (S)-3-Hydroxy-2-methylbutyryl-CoA ⇌ H+ + NADH + 2-Methyl-3-acetoacetyl-CoA  (cytosol)
   Genes: WP_089906177.1

4. 2-Methylacetyl-CoA thiolase (MACCOAT), EC 2.3.1.9
   CoA + 2-Methyl-3-acetoacetyl-CoA → Acetyl-CoA + Propanoyl-CoA  (cytosol)
   Genes: WP_089906218.1

5. 2-oxoisovalerate dehydrogenase (acylating; 3-methyl-2-oxopentanoate) (OIVD3), EC 1.2.1.25
   (S)-3-Methyl-2-oxopentanoate + CoA + NAD+ → CO2 + NADH + 2-Methylbutanoyl-CoA  (cytosol)